Organism: Schizopora paradoxa. Proteins placed by automatic annotation (unreviewed entries).

Sub-pathway: xanthine from guanine
Step 1 of 1: guanine deaminase (EC 3.5.4.3). Genes: SCHPADRAFT_899640 (A0A0H2SA84)
  guanine + H2O + H(+) = xanthine + NH4(+) [RHEA:14665]

Pathway: guanine degradation (purine metabolism) in Schizopora paradoxa.
